L-tryptophan degradation via kynurenine pathway in Thalassovita mediterranea

Class: Amino-acid degradation. Proteins placed by automatic annotation (unreviewed entries).

Sub-pathway: L-kynurenine from L-tryptophan
Step 1 of 2: tryptophan 2,3-dioxygenase (EC 1.13.11.11). Genes: kynA (TM5383_02906, A0A0P1GSA2)
  L-tryptophan + O2 = N-formyl-L-kynurenine [RHEA:24536]
